Tyrosine, Tryptophan, and Phenylalanine Metabolism in Sphingomonas hengshuiensis WHSC 8
Subsystem of EMBL GEMs Sphingomonas hengshuiensis WHSC 8, a genome-scale metabolic model of Sphingomonas hengshuiensis WHSC 8. It holds 20 reactions and 21 genes.
The model file names no subsystems; reactions are grouped by the subsystem or pathway that their identifiers have in BiGG, VMH, KEGG or MetaCyc, so a group may be only a fragment of its pathway.

reaction | equation | compartment | EC | gene rule | PMID
3-deoxy-D-arabino-heptulosonate 7-phosphate synthetase | D-Erythrose 4-phosphate + H2O + Phosphoenolpyruvate -> 2-Dehydro-3-deoxy-D-arabino-heptonate 7-phosphate + Phosphate | cytosol | 2.5.1.54 | WP_044331173.1 | -
3-dehydroquinate synthase | 2-Dehydro-3-deoxy-D-arabino-heptonate 7-phosphate -> 3-Dehydroquinate + Phosphate | cytosol | 4.2.3.4 | WP_044332643.1 or WP_044332645.1 | -
3-dehydroquinate dehydratase, irreversible | 3-Dehydroquinate -> 3-Dehydroshikimate + H2O | cytosol | 4.2.1.10 | WP_044333149.1 | -
Shikimate dehydrogenase | 3-Dehydroshikimate + H+ + NADPH <-> NADP+ + Shikimate | cytosol | 1.1.1.282 | WP_044334583.1 | -
Shikimate kinase | ATP + Shikimate -> ADP + H+ + Shikimate 5-phosphate | cytosol | 2.7.1.71 | WP_044332643.1 | -
3-phosphoshikimate 1-carboxyvinyltransferase | Phosphoenolpyruvate + Shikimate 5-phosphate <-> 5-O-(1-Carboxyvinyl)-3-phosphoshikimate + Phosphate | cytosol | 2.5.1.19 | WP_044330315.1 | -
Chorismate synthase | 5-O-(1-Carboxyvinyl)-3-phosphoshikimate -> Chorismate + Phosphate | cytosol | 4.2.3.5 | WP_044334112.1 | -
Anthranilate synthase | Chorismate + L-Glutamine -> Anthranilate + L-Glutamate + H+ + Pyruvate | cytosol | 4.1.3.27 | WP_044331906.1 and WP_044331908.1 | -
Anthranilate phosphoribosyltransferase | Anthranilate + 5-Phospho-alpha-D-ribose 1-diphosphate -> Diphosphate + N-(5-Phospho-D-ribosyl)anthranilate | cytosol | 2.4.2.18 | WP_044331909.1 | -
Phosphoribosylanthranilate isomerase (irreversible) | N-(5-Phospho-D-ribosyl)anthranilate -> 1-(2-Carboxyphenylamino)-1-deoxy-D-ribulose 5-phosphate | cytosol | 5.3.1.24 | WP_044336010.1 | -
Indole-3-glycerol-phosphate synthase | 1-(2-Carboxyphenylamino)-1-deoxy-D-ribulose 5-phosphate + H+ -> C'-(3-Indolyl)-glycerol 3-phosphate + CO2 + H2O | cytosol | 4.1.1.48 | WP_044331910.1 | -
Tryptophan synthase (indoleglycerol phosphate) | C'-(3-Indolyl)-glycerol 3-phosphate + L-Serine -> Glyceraldehyde 3-phosphate + H2O + L-Tryptophan | cytosol | 4.2.1.20 | WP_044331262.1 and WP_044331263.1 | -
Tryptophan synthase (indoleglycerol phosphate) | C'-(3-Indolyl)-glycerol 3-phosphate -> Glyceraldehyde 3-phosphate + Indole | cytosol | 4.2.1.20 | WP_044331262.1 | -
Tryptophan synthase (indole) | Indole + L-Serine -> H2O + L-Tryptophan | cytosol | 4.2.1.20 | WP_044331263.1 | -
Phenylalanine transaminase | 2-Oxoglutarate + L-Phenylalanine <-> L-Glutamate + Phenylpyruvate | cytosol | 2.6.1.9 | WP_044331428.1 or WP_044331501.1 or WP_044332044.1 or WP_044334476.1 or WP_044334530.1 | -
Tyrosine transaminase | 2-Oxoglutarate + L-Tyrosine <-> 3-(4-Hydroxyphenyl)pyruvate + L-Glutamate | cytosol | 2.6.1.1, 2.6.1.5, 2.6.1.57 | WP_044331428.1 or WP_044331501.1 or WP_044332044.1 or WP_044334476.1 or WP_044334530.1 | -
Indolepyruvate ferredoxin oxidoreductase (hydroxyphenylpyvurate) | 3-(4-Hydroxyphenyl)pyruvate + CoA + Ferredoxin (oxidized form 4:2) <-> CO2 + H+ + 4 Hydroxyphenylacetyl CoA C29H42N7O18P3S + Ferredoxin (reduced form 4:2) | cytosol | - | - | -
Chorismate mutase | Chorismate -> Prephenate | cytosol | 5.4.99.5 | WP_044334057.1 | -
Prephenate dehydrogenase | NAD+ + Prephenate -> 3-(4-Hydroxyphenyl)pyruvate + CO2 + NADH | cytosol | 1.3.1.12 | WP_044330315.1 or WP_044334057.1 | -
Prephenate dehydratase | H+ + Prephenate -> CO2 + H2O + Phenylpyruvate | cytosol | 4.2.1.91 | WP_044334039.1 | -